A KEGG organism pathway
Organism: Shigella flexneri NCTC1 (serotype 2a) (Prokaryotes > Bacteria > Enterobacteria > Shigella)
Derived from the reference map by orthology, which does not show that the pathway is active here.

Genes:
* nth (NCTC1_01796): endonuclease III,Endonuclease III,endonuclease III,3-methyladenine DNA glycosylase/8-oxoguanine DNA glycosylase,endonuclease III,HhH-GPD superfamily base excision DNA repair protein [K10773; EC 3.2.2.-, 4.2.99.18]
* ung (NCTC1_02904): uracil-DNA glycosylase,Uracil-DNA glycosylase,uracil-DNA glycosylase,uracil-DNA glycosylase,Uracil DNA glycosylase superfamily [K03648; EC 3.2.2.27]
* mutY (NCTC1_03249): adenine DNA glycosylase,A/G-specific adenine glycosylase,adenine DNA glycosylase,3-methyladenine DNA glycosylase/8-oxoguanine DNA glycosylase,A/G-specific adenine glycosylase,HhH-GPD superfamily base excision DNA repair protein [K03575; EC 3.2.2.31]
* mutM (NCTC1_03969): formamidopyrimidine-DNA glycosylase,Formamidopyrimidine-DNA glycosylase,formamidopyrimidine/5-formyluracil/5-hydroxymethyluracil DNA glycosylase,formamidopyrimidine-DNA glycosylase,Formamidopyrimidine-DNA glycosylase N-terminal domain [K10563; EC 3.2.2.23, 4.2.99.18]
* nei (NCTC1_00619): endonuclease VIII,DNA glycosylase/AP lyase Nei,endonuclease VIII,formamidopyrimidine-DNA glycosylase,Formamidopyrimidine-DNA glycosylase H2TH domain [K05522; EC 3.2.2.-, 4.2.99.18]
* alkA (NCTC1_02345): 3-methyladenine DNA glycosylase,DNA-3-methyladenine glycosylase 2,3-methyl-adenine DNA glycosylase II,3-methyladenine DNA glycosylase/8-oxoguanine DNA glycosylase,AlkA N-terminal domain [K01247; EC 3.2.2.21]
* tag (NCTC1_03874): 3-methyladenine DNA glycosylase,DNA-3-methyladenine glycosylase 1,3-methyl-adenine DNA glycosylase I,3-methyladenine DNA glycosylase,DNA-3-methyladenine glycosylase I,Methyladenine glycosylase [K01246; EC 3.2.2.20]
* mug (NCTC1_03367): G/U mismatch-specific DNA glycosylase,G/U mismatch-specific DNA glycosylase,G/U mismatch-specific DNA glycosylase,G:T/U mismatch-specific DNA glycosylase,mismatch-specific thymine-DNA glycosylate (mug),Uracil DNA glycosylase superfamily [K03649; EC 3.2.2.28]
* xth (NCTC1_01593): exonuclease III,Exodeoxyribonuclease III,exonuclease III,Uncharacterized protein conserved in bacteria,exodeoxyribonuclease III,Endonuclease/Exonuclease/phosphatase family [K01142; EC 3.1.11.2]
* nfo (NCTC1_02467): endonuclease IV,Endonuclease 4,endonuclease IV,Endonuclease IV,apurinic endonuclease (APN1),Xylose isomerase-like TIM barrel [K01151; EC 3.1.21.2]
* polA (NCTC1_04256): DNA polymerase I,DNA polymerase I,DNA polymerase I,DNA polymerase I-3'-5' exonuclease and polymerase domains,DNA polymerase I,DNA polymerase family A [K02335; EC 2.7.7.7]
* recJ (NCTC1_03167): ssDNA exonuclease RecJ,Single-stranded-DNA-specific exonuclease recJ,ssDNA exonuclease RecJ,Uncharacterized protein conserved in bacteria,single-stranded-DNA-specific exonuclease RecJ,DHHA1 domain [K07462; EC 3.1.-.-]
* ligA (NCTC1_02711): NAD-dependent DNA ligase LigA,DNA ligase,NAD-dependent DNA ligase LigA,3-methyladenine DNA glycosylase,DNA ligase, NAD-dependent,NAD-dependent DNA ligase adenylation domain [K01972; EC 6.5.1.2]
* ligB (NCTC1_03981): DNA ligase B,DNA ligase B,NAD-dependent DNA ligase LigB,DNA ligase, NAD-dependent,NAD-dependent DNA ligase adenylation domain [K01972; EC 6.5.1.2]

The pathway described above: Base excision repair - Shigella flexneri NCTC1 (serotype 2a)
KEGG pathway sft03410
Class: Genetic Information Processing > Replication and repair

Base excision repair (BER) is the predominant DNA damage repair pathway for the processing of small base lesions, derived from oxidation and alkylation damages. BER is normally defined as DNA repair initiated by lesion-specific DNA glycosylases and completed by either of the two sub-pathways: short-patch BER where only one nucleotide is replaced and long-patch BER where 2-13 nucleotides are replaced. Each sub-pathway of BER relies on the formation of protein complexes that assemble at the site of the DNA lesion and facilitate repair in a coordinated fashion. This process of complex formation appears to provide an increase in specificity and efficiency to the BER pathway, thereby facilitating the maintenance of genome integrity by preventing the accumulation of highly toxic repair intermediates.
